Pathway: Ribosome biogenesis in eukaryotes - Sodalis ligni
KEGG pathway slig03008
Organism: Sodalis ligni (Prokaryotes > Bacteria > Enterobacteria > Sodalis)
Derived from the reference map by orthology, which does not show that the pathway is active here.
Class: Genetic Information Processing > Translation

Genes
rnc (GTU79_20965): ribonuclease III [K03685; EC 3.1.26.3]
orn (GTU79_24225): oligoribonuclease [K13288; EC 3.1.-.-]
